# Cell wall organisation > cutin and suberin > cuticular lipid formation > alkane-forming pathway > CER1-CER3 alkane-forming complex

Organism: Beta vulgaris subsp. vulgaris
Source: MapMan bin assignment (MapMan store resource 534)

Cell wall organisation > cutin and suberin > cuticular lipid formation > alkane-forming pathway > CER1-CER3 alkane-forming complex > aldehyde decarbonylase component CER1 (2):
- bv1_017100_ksmd
- bv1_017110_ruxu

Cell wall organisation > cutin and suberin > cuticular lipid formation > alkane-forming pathway > CER1-CER3 alkane-forming complex > aldehyde-generating component CER3 (1):
bv8_192120_gcrt

Cell wall organisation > cutin and suberin > cuticular lipid formation > alkane-forming pathway > CER1-CER3 alkane-forming complex > electron supply module (7):
- bv1_002520_txed
- bv3_051170_zqfa
- bv5_125280_gkqj
- bv6_136260_wrxd
- bv7_167560_ymgq
- bv7_171690_cokm
- bv_003520_qcgx

Identifier: 21.9.1.7.1
Parent bin: Cell wall organisation > cutin and suberin > cuticular lipid formation > alkane-forming pathway
Child terms with annotated genes: Cell wall organisation > cutin and suberin > cuticular lipid formation > alkane-forming pathway > CER1-CER3 alkane-forming complex > aldehyde decarbonylase component CER1 (2); Cell wall organisation > cutin and suberin > cuticular lipid formation > alkane-forming pathway > CER1-CER3 alkane-forming complex > aldehyde-generating component CER3 (1); Cell wall organisation > cutin and suberin > cuticular lipid formation > alkane-forming pathway > CER1-CER3 alkane-forming complex > electron supply module (7)
